Non-phosphorylated Entner-Doudoroff pathway in Nocardioides JS614

Genome GCF_000015265.1 (Actinomycetota); 10 of 11 orthologous groups present.

- Gdh, Glucose 1-dehydrogenase (COG1063; EC 1.1.1.47): NOCA_RS01935 (WP_011753604.1, 338 aa), NOCA_RS07315 (WP_011754629.1, 351 aa), NOCA_RS09905 (WP_049774552.1, 347 aa), NOCA_RS11170 (WP_011755383.1, 393 aa), NOCA_RS11560 (WP_011755456.1, 395 aa), NOCA_RS14965 (WP_041547689.1, 351 aa), NOCA_RS15025 (WP_011756116.1, 338 aa), NOCA_RS17515 (WP_011756601.1, 352 aa), NOCA_RS20480 (WP_011757188.1, 346 aa), NOCA_RS22605 (WP_011757603.1, 358 aa)
  (1) D-glucose + NADP(+) = D-glucono-1,5-lactone + NADPH + H(+). (2) D-glucose + NAD(+) = D-glucono-1,5-lactone + NADH + H(+)
- Gld, Glucose 1-dehydrogenase (COG2303; EC 1.1.5.9): NOCA_RS12075 (WP_011755552.1, 470 aa), NOCA_RS19865 (WP_011757063.1, 570 aa), NOCA_RS21730 (WP_011757432.1, 545 aa)
  a quinone + D-glucose = D-glucono-1,5-lactone + a quinol
- Gnl, Gluconolactonase (COG3386; EC 3.1.1.17): NOCA_RS15965 (WP_011756300.1, 307 aa), NOCA_RS21710 (WP_041546800.1, 356 aa)
  D-glucono-1,5-lactone + H2O = D-gluconate + H(+)
- GntK, Gluconate kinase (COG3265; EC 2.7.1.12): NOCA_RS20310 (WP_011757153.1, 160 aa)
  D-gluconate + ATP = 6-phospho-D-gluconate + ADP + H(+)
- GntF, Gluconate kinase (COG1070; EC 2.7.1.12): NOCA_RS09785 (WP_011755115.1, 549 aa), NOCA_RS18250 (WP_011756749.1, 503 aa), NOCA_RS18680 (WP_011756832.1, 465 aa), NOCA_RS20125 (WP_011757116.1, 510 aa)
  D-gluconate + ATP = 6-phospho-D-gluconate + ADP + H(+)
- Gad, Gluconate dehydratase (COG4948; EC 4.2.1.39): NOCA_RS03985 (WP_041546131.1, 318 aa), NOCA_RS05645 (WP_011754307.1, 367 aa), NOCA_RS05695 (WP_011754317.1, 392 aa), NOCA_RS22600 (WP_011757602.1, 376 aa)
  D-gluconate = 2-dehydro-3-deoxy-D-gluconate + H2O
- CutA, Glyceraldehyde dehydrogenase large chain (COG1529; EC 1.2.99.8): NOCA_RS02530 (WP_011753720.1, 791 aa), NOCA_RS02560 (WP_011753726.1, 804 aa), NOCA_RS04445 (WP_011754082.1, 801 aa), NOCA_RS04525 (WP_274378273.1, 769 aa), NOCA_RS07330 (WP_011754632.1, 771 aa), NOCA_RS08950 (WP_011754953.1, 803 aa), NOCA_RS09675 (WP_011755094.1, 972 aa), NOCA_RS21550 (WP_011757396.1, 835 aa), NOCA_RS23075 (WP_011757697.1, 827 aa), NOCA_RS24035 (WP_011757884.1, 670 aa)
  D-glyceraldehyde + A + H2O = (R)-glycerate + AH2 + H(+)
- CutB, Glyceraldehyde dehydrogenase medium chain (COG1319; EC 1.2.99.8): NOCA_RS02520 (WP_011753718.1, 292 aa), NOCA_RS02550 (WP_011753724.1, 291 aa), NOCA_RS04435 (WP_011754080.1, 283 aa), NOCA_RS07320 (WP_011754630.1, 287 aa), NOCA_RS08940 (WP_011754951.1, 280 aa), NOCA_RS09670 (WP_011755093.1, 241 aa), NOCA_RS21545 (WP_011757395.1, 284 aa), NOCA_RS23085 (WP_011757699.1, 271 aa), NOCA_RS26380 (WP_011754090.1, 295 aa)
  D-glyceraldehyde + A + H2O = (R)-glycerate + AH2 + H(+)
- CutC, Glyceraldehyde dehydrogenase small chain (COG2080; EC 1.2.99.8): NOCA_RS02525 (WP_011753719.1, 158 aa), NOCA_RS02555 (WP_011753725.1, 181 aa), NOCA_RS04440 (WP_011754081.1, 168 aa), NOCA_RS04495 (WP_011754089.1, 164 aa), NOCA_RS07325 (WP_011754631.1, 173 aa), NOCA_RS08945 (WP_011754952.1, 173 aa), NOCA_RS09675 (WP_011755094.1, 972 aa), NOCA_RS21555 (WP_011757397.1, 156 aa), NOCA_RS23080 (WP_011757698.1, 167 aa), NOCA_RS24030 (WP_011757883.1, 150 aa)
  D-glyceraldehyde + A + H2O = (R)-glycerate + AH2 + H(+)
- GarK, Glycerate 2-kinase (COG1929; EC 2.7.1.165): NOCA_RS07300 (WP_011754626.1, 359 aa), NOCA_RS17425 (WP_011756583.1, 357 aa)
  (R)-glycerate + ATP = (2R)-2-phosphoglycerate + ADP + H(+)
Not found in this genome: GckA (COG2379)
